L-tryptophan biosynthesis in Acinetobacter ursingii ANC 3649

Class: Amino-acid biosynthesis. Proteins placed by automatic annotation (unreviewed entries).

Sub-pathway: L-tryptophan from chorismate
Step 1 of 5: anthranilate synthase (EC 4.1.3.27). Genes: trpE (F942_00687, N9DD24)
  chorismate + L-glutamine = anthranilate + pyruvate + L-glutamate + H(+) [RHEA:21732]
Step 2 of 5: anthranilate phosphoribosyltransferase (EC 2.4.2.18). Genes: trpD (F942_01775, N9DFQ8)
  N-(5-phospho-beta-D-ribosyl)anthranilate + diphosphate = 5-phospho-alpha-D-ribose 1-diphosphate + anthranilate [RHEA:11768]
Step 3 of 5: phosphoribosylanthranilate isomerase (EC 5.3.1.24). Genes: trpF (F942_00434, N9DLA2)
  N-(5-phospho-beta-D-ribosyl)anthranilate = 1-(2-carboxyphenylamino)-1-deoxy-D-ribulose 5-phosphate [RHEA:21540]
Step 4 of 5: indole-3-glycerol-phosphate synthase (EC 4.1.1.48). Genes: trpC (F942_01774, N9DAF0)
  1-(2-carboxyphenylamino)-1-deoxy-D-ribulose 5-phosphate + H(+) = (1S,2R)-1-C-(indol-3-yl)glycerol 3-phosphate + CO2 + H2O [RHEA:23476]
Step 5 of 5: tryptophan synthase (EC 4.2.1.20). Genes: trpB (F942_00435, N9DF45), trpA (F942_00441, N9DKI4)
  (1S,2R)-1-C-(indol-3-yl)glycerol 3-phosphate + L-serine = D-glyceraldehyde 3-phosphate + L-tryptophan + H2O [RHEA:10532]
